Organism: Medicago truncatula

Inferred computationally, by protein orthology, from the curated rice pathway; names of forms and residue numbers follow that pathway's proteins.

Steps:

Reaction 1: betaine-aldehyde dehydrogenase
Inputs: BETALD + NAD+ + H2O
Outputs: BET + NADH
Compartment: chloroplast
Catalyst: Homologues of BADH2, betaine-aldehyde dehydrogenase (NAD+) activity (EC 1.2.1.8)
Where:
  BETALD = betaine aldehyde
  BET = glycine betaine
  Homologues of BADH2 = any of LOC25489571, LOC11412053, LOC25489568

Participating genes (3): LOC11412053, LOC25489568, LOC25489571

Pathway: Glycine betaine biosynthesis III
Plant Reactome R-MTR-1119579

Part of: Amino acid biosynthesis